One subsystem of 2711221.3 (emmamglass/ProbioticsAndWomensHealth), a genome-scale metabolic model of Vibrio ziniensis: 10 reactions and 17 genes.
The model file names no subsystems; reactions are grouped by the subsystem or pathway that their identifiers have in BiGG, VMH, KEGG or MetaCyc, so a group may be only a fragment of its pathway.
Gene identifiers with a prefix, such as pat:Patl_0189, appear to be sequence matches in KEGG and can belong to other species.

reaction | equation | compartment | EC | gene rule | PMID
Nitrile aminohydrolase | Cyanobenzene + 2 H2O <=> Benzoate + NH3 | cytosol | 3.5.5.1 | pat:Patl_0189 | -
3-hydroxy-5-oxohexanoyl-CoA:acetate CoA-transferase | 3-Hydroxy-5-oxohexanoate + Acetyl-CoA <=> 3-Hydroxy-5-oxohexanoyl-CoA + Acetate | cytosol | 2.8.3.-, 2.8.3.8 | bng:EH206_14295 or aft:BBF96_12040 or crs:FQB35_03405 or bgj:AWC36_10220 | -
Benzoyl phosphate phosphohydrolase | Benzoyl phosphate + H2O => Phosphate + H+ + Benzoate | cytosol | 3.6.1.7 | vfl:AL536_13985 | -
vanillin:NAD oxidoreductase | Vanillin + H2O + NAD <=> Vanillate + NADH + 2 H+ | cytosol | 1.2.1.67 | phr:C6569_00880 | -
vanillate:oxygen oxidoreductase (demethylating) | NADH + O2 + H+ + Vanillate => Protocatechuate + H2O + NAD + Formaldehyde | cytosol | 1.14.13.82 | pfk:PFAS1_24275 or mpq:ABA45_16005 | -
3-O-Methylgallate:oxygen 4,5-oxidoreductase (decyclizing) | 3-O-Methylgallate + O2 => H+ + Methanol + 2-Pyrone-4,6-dicarboxylate | cytosol | 1.13.11.8 | vfl:AL536_10245 or vfl:AL536_10315 or vfl:AL536_10310 | -
Gallate:Oxygen Oxidoreductase | O2 + Gallate => 4-Oxalomesaconate + 2 H+ | cytosol | 1.13.11.57 | vfl:AL536_10245 or vfl:AL536_10315 or vfl:AL536_10310 | -
(S)-2-Hydroxy-2-Phenylacetate:Acceptor 2-Oxidoreductase | (S)-Mandelate + FMN <=> Benzoylformate + FMNH2 | cytosol | 1.1.99.31 | bhm:D558_0941 | -
Acylamide aminohydrolase | Benzamide + H2O => NH3 + Benzoate | cytosol | 3.5.1.4 | vei:Veis_0353 or vfl:AL536_03520 or lagg:B0E33_10030 | -
4-Hydroxybenzoate Carboxy-Lyase (Phenol-Forming) | 4-Hydroxybenzoate + H+ => Phenol + CO2 | cytosol | 4.1.1.61 | vfl:AL536_22260 | -

Genes: pat:Patl_0189, bng:EH206_14295, aft:BBF96_12040, crs:FQB35_03405, bgj:AWC36_10220, vfl:AL536_13985, phr:C6569_00880, vfl:AL536_10245, vfl:AL536_10315, vfl:AL536_10310, bhm:D558_0941, pfk:PFAS1_24275, mpq:ABA45_16005, vei:Veis_0353, vfl:AL536_03520, lagg:B0E33_10030, vfl:AL536_22260

Subsystem: Aminobenzoate degradation